A KEGG organism pathway
Organism: Cucumis melo (muskmelon) (Eukaryotes > Plants > Eudicots > Cucumber family)
Projected from a reference pathway through KEGG orthologs, so not all of it need apply to this organism.

[Interactions and regulation (reference wiring, genes placed by orthology)]
  Key: -> activation, -| inhibition, => induced expression, =| repressed expression, --- binding, -+- dissociation, ..> indirect effect, -/- lost interaction, ... state change.
  103492007 [NCBP1] --- 103502423 [NCBP2]; 103490818 [UPF1]
  103498651 [NUDT21]/103483285 [NUDT21] --- 103501283 [CPSF6_7]/107991956 [CPSF6_7]
  103498469 [CLP1] --- 103501218 [PCF11]/103486572 [PCF11]
  the complex of 103503113 [CPSF3]/127151459 [CPSF3] + 103484088 [CPSF2] + 103485885 [CPSF1] + 103488286 [CPSF4]/103496534 [CPSF4]/103498632 [CPSF4] --- the complex of 103503533 [PFS2] + 103485121 [WDR82]/103487117 [WDR82] + 103500246 [PPP1C] group (103500246 [PPP1C], 103501016 [PPP1C], 103494616 [PPP1C], 103483598 [PPP1C], 103485534 [PPP1C], 103486220 [PPP1C]) + 103489144 [SSU72]
  103502136 [SYMPK]/103503628 [SYMPK] --- the complex of 103493651 [CSTF1] + 103496563 [CSTF2] + 103486027 [CSTF3]
  103501720 [MSI] group (103501720 [MSI], 103502128 [MSI], 103491055 [MSI], 103497417 [MSI], 103489847 [MSI], 103499446 [MSI]) --- 103495248 [PABPC] group (103495248 [PABPC], 103496171 [PABPC], 103486548 [PABPC], 103496577 [PABPC], 103499898 [PABPC])
  103489959 [ETF1]/103498902 [ETF1] --- the complex of 103490818 [UPF1] + 103501680 [UPF2] + 103498712 [UPF3]
  the complex of 103490818 [UPF1] + 103501680 [UPF2] + 103498712 [UPF3] --- 103500812 [ERF3]
  103500812 [ERF3] --- 103495248 [PABPC] group
  103498422 [SMG1] --- 103502598 [PPP2C] group (103502598 [PPP2C], 103491583 [PPP2C], 103489058 [PPP2C], 103486127 [PPP2C], 103489266 [PPP2R1], 103500741 [PPP2R2], 103502401 [PPP2R2], 103490009 [PPP2R2], 103483811 [PPP2R3], 103485877 [PPP2R3], 103499427 [PPP2R3], 103500833 [PPP2R5], 103497562 [PPP2R5], 103485509 [PPP2R5], 103497513 [PPP2R5], 103488257 [PPP2R5], 103487748 [PPP2R5]); 103491976 [SMG7]
  103498422 [SMG1] -> 103490818 [UPF1] (phosphorylation, binding/association)
  103491976 [SMG7] --- 103490818 [UPF1]
  103503765 [HBS1] --- 103485822 [PELO]

[Genes]
  103492007: nuclear cap-binding protein subunit 1 isoform X1 [K12882]
  103502423: nuclear cap-binding protein subunit 2 [K12883]
  103498712: regulator of nonsense transcripts UPF3 isoform X1 [K14328]
  103492008: RNA-binding protein Y14 [K12876]
  103483105: protein mago nashi homolog [K12877]
  103500360: eukaryotic initiation factor 4A-3 [K13025; EC 5.6.2.7]
  103483322: histone deacetylase complex subunit SAP18 isoform X1 [K14324]
  103490959: histone deacetylase complex subunit SAP18-like [K14324]
  103496147: uncharacterized protein LOC103496147 isoform X1 [K13114]
  103494402: uncharacterized protein LOC103494402 [K12875]
  103503047: serine/arginine-rich splicing factor SR45 isoform X1 [K14325]
  103490589: THO complex subunit 4A-like isoform X2 [K12881]
  103496802: THO complex subunit 4D [K12881]
  103497214: THO complex subunit 4A [K12881]
  103486545: DEAD-box ATP-dependent RNA helicase 38 [K18655; EC 5.6.2.7]
  103501340: DEAD-box ATP-dependent RNA helicase 38-like [K18655; EC 5.6.2.7]
  103488947: mRNA export factor GLE1 [K18723]
  103488306: DEAD-box ATP-dependent RNA helicase 15 isoform X2 [K12812; EC 5.6.2.7]
  103495372: partner of Y14 and mago isoform X1 [K14294]
  103497135: uncharacterized protein LOC103497135 [K13171]
  103491007: uncharacterized protein LOC103491007 isoform X1 [K13917; EC 2.7.7.50, 3.6.1.74]
  103494970: mRNA cap guanine-N7 methyltransferase 1 [K00565; EC 2.1.1.56]
  103489414: mRNA cap guanine-N7 methyltransferase 2 isoform X1 [K00565; EC 2.1.1.56]
  103497038: transcription initiation factor TFIID subunit 15b [K13098]
  103501153: polyadenylate-binding protein 2-like isoform X1 [K14396]
  103494425: polyadenylate-binding protein 2 isoform X1 [K14396]
  103494443: polyadenylate-binding protein 1 isoform X1 [K14396]
  103484956: polyadenylate-binding protein 3-like isoform X1 [K14396]
  103498651: pre-mRNA cleavage factor Im 25 kDa subunit 1 [K14397]
  103483285: pre-mRNA cleavage factor Im 25 kDa subunit 2 [K14397]
  103501283: uncharacterized protein LOC103501283 [K14398]
  107991956: uncharacterized protein LOC107991956 [K14398]
  103500775: nuclear poly(A) polymerase 4-like [K14376; EC 2.7.7.19]
  103500202: nuclear poly(A) polymerase 1 isoform X2 [K14376; EC 2.7.7.19]
  103488167: nuclear poly(A) polymerase 4 isoform X1 [K14376; EC 2.7.7.19]
  103498469: protein CLP1 homolog [K14399; EC 2.7.1.78]
  103501218: polyadenylation and cleavage factor homolog 4 isoform X1 [K14400]
  103486572: polyadenylation and cleavage factor homolog 4 isoform X1 [K14400]
  103485885: cleavage and polyadenylation specificity factor subunit 1 isoform X1 [K14401]
  103484088: cleavage and polyadenylation specificity factor subunit 2 [K14402]
  103503113: cleavage and polyadenylation specificity factor subunit 3-I-like isoform X1 [K14403; EC 3.1.27.-]
  127151459: cleavage and polyadenylation specificity factor subunit 3-I-like [K14403; EC 3.1.27.-]
  103488286: 30-kDa cleavage and polyadenylation specificity factor 30 [K14404]
  103496534: uncharacterized protein LOC103496534 isoform X2 [K14404]
  103498632: 30-kDa cleavage and polyadenylation specificity factor 30-like [K14404]
  103503533: flowering time control protein FY isoform X1 [K15542]
  103485121: protein ANTHESIS POMOTING FACTOR 1 isoform X1 [K14962]
  103487117: protein ANTHESIS POMOTING FACTOR 1 [K14962]
  103500246: serine/threonine-protein phosphatase PP1 isozyme 4 [K06269; EC 3.1.3.16]
  103501016: serine/threonine-protein phosphatase PP1-like isoform X1 [K06269; EC 3.1.3.16]
  103494616: serine/threonine-protein phosphatase PP1 [K06269; EC 3.1.3.16]
  103483598: serine/threonine-protein phosphatase PP1 isozyme 3 [K06269; EC 3.1.3.16]
  103485534: serine/threonine-protein phosphatase PP1 isozyme 4 [K06269; EC 3.1.3.16]
  103486220: serine/threonine-protein phosphatase PP1-like isoform X1 [K06269; EC 3.1.3.16]
  103489144: uncharacterized protein LOC103489144 [K15544; EC 3.1.3.16]
  103493651: cleavage stimulation factor subunit 50 isoform X1 [K14406]
  103496563: cleavage stimulating factor 64 isoform X2 [K14407]
  103486027: cleavage stimulation factor subunit 77 isoform X1 [K14408]
  103502136: uncharacterized protein LOC103502136 isoform X1 [K06100]
  103503628: uncharacterized protein LOC103503628 isoform X1 [K06100]
  103501720: heterogeneous nuclear ribonucleoprotein 1 [K14411]
  103502128: heterogeneous nuclear ribonucleoprotein 1 isoform X1 [K14411]
  103491055: heterogeneous nuclear ribonucleoprotein 1 [K14411]
  103497417: uncharacterized protein LOC103497417 [K14411]
  103489847: heterogeneous nuclear ribonucleoprotein 1-like [K14411]
  103499446: heterogeneous nuclear ribonucleoprotein 1-like [K14411]
  103495248: polyadenylate-binding protein 2 [K13126]
  103496171: polyadenylate-binding protein 2-like [K13126]
  103486548: polyadenylate-binding protein 7 [K13126]
  103496577: polyadenylate-binding protein 3 [K13126]
  103499898: 30S ribosomal protein 2, chloroplastic isoform X2 [K13126]
  103489959: eukaryotic peptide chain release factor subunit 1-3 [K03265]
  103498902: eukaryotic peptide chain release factor subunit 1-3-like [K03265]
  103500812: uncharacterized protein LOC103500812 isoform X1 [K03267]
  103490818: regulator of nonsense transcripts 1 homolog isoform X2 [K14326; EC 5.6.2.5, 5.6.2.3]
  103501680: regulator of nonsense transcripts UPF2 [K14327]
  103498422: uncharacterized protein LOC103498422 isoform X1 [K08873; EC 2.7.11.1]
  103491976: nonsense-mediated mRNA decay factor SMG7 [K14409]
  103502598: serine/threonine-protein phosphatase PP2A catalytic subunit [K04382; EC 3.1.3.16]
  103491583: serine/threonine-protein phosphatase PP2A-2 catalytic subunit [K04382; EC 3.1.3.16]
  103489058: serine/threonine-protein phosphatase PP2A catalytic subunit-like [K04382; EC 3.1.3.16]
  103486127: serine/threonine-protein phosphatase PP2A-4 catalytic subunit [K04382; EC 3.1.3.16]
  103489266: serine/threonine-protein phosphatase 2A 65 kDa regulatory subunit A beta isoform [K03456]
  103500741: serine/threonine protein phosphatase 2A 55 kDa regulatory subunit B beta isoform-like [K04354]
  103502401: serine/threonine protein phosphatase 2A 55 kDa regulatory subunit B beta isoform-like isoform X1 [K04354]
  103490009: serine/threonine protein phosphatase 2A 55 kDa regulatory subunit B beta isoform-like [K04354]
  103483811: probable serine/threonine-protein phosphatase 2A regulatory subunit B'' subunit TON2 [K11583]
  103485877: serine/threonine protein phosphatase 2A regulatory subunit B''beta-like [K11583]
  103499427: probable serine/threonine protein phosphatase 2A regulatory subunit B''delta isoform X1 [K11583]
  103500833: serine/threonine protein phosphatase 2A 57 kDa regulatory subunit B' beta isoform [K11584]
  103497562: serine/threonine protein phosphatase 2A 57 kDa regulatory subunit B' kappa isoform-like [K11584]
  103485509: serine/threonine protein phosphatase 2A 57 kDa regulatory subunit B' theta isoform-like [K11584]
  103497513: serine/threonine protein phosphatase 2A 57 kDa regulatory subunit B' beta isoform-like [K11584]
  103488257: serine/threonine protein phosphatase 2A 57 kDa regulatory subunit B' kappa isoform [K11584]
  103487748: serine/threonine protein phosphatase 2A 57 kDa regulatory subunit B' theta isoform-like [K11584]
  103503765: uncharacterized protein LOC103503765 isoform X3 [K14416]
  103485822: protein PELOTA 1 isoform X1 [K06965]

This pathway is mRNA surveillance pathway - Cucumis melo (muskmelon).
KEGG pathway cmo03015
Class: Genetic Information Processing > Translation
